A KEGG organism pathway
Organism: Mycobacterium lepraemurium (Prokaryotes > Bacteria > Actinomycetota > Mycobacterium)
Derived from the reference map by orthology, which does not show that the pathway is active here.

Reactions
* 3-Oxo-OPC8-CoA => OPC6-CoA. OPC6-CoA + Acetyl-CoA <=> CoA + 3-Oxo-OPC8-CoA (R07891, EC 2.3.1.16). Catalysed by acetyl-CoA acyltransferase: MLM_0748, MLM_0759, MLM_1421.
* 3-Oxo-OPC6-CoA => OPC4-CoA. OPC4-CoA + Acetyl-CoA <=> CoA + 3-Oxo-OPC6-CoA (R07895, EC 2.3.1.16). Catalysed by acetyl-CoA acyltransferase: MLM_0748, MLM_0759, MLM_1421.
* 3-Oxo-OPC4-CoA => (+)-7-Isojasmonic acid CoA. (+)-7-Isojasmonic acid CoA + Acetyl-CoA <=> CoA + 3-Oxo-OPC4-CoA (R07899, EC 2.3.1.16). Catalysed by acetyl-CoA acyltransferase: MLM_0748, MLM_0759, MLM_1421.

The pathway described above: alpha-Linolenic acid metabolism - Mycobacterium lepraemurium
KEGG pathway mlp00592
Class: Metabolism > Lipid metabolism
